Organism: Ceratophyllum demersum
Source: MapMan bin assignment (PLAZA 5.0)

Genes assigned to this bin (2):
- CDE02G1626
- CDE06G1396

MapMan bin: Protein modification > phosphorylation > protein serine/threonine phosphatase superfamily > PPP Fe-Zn-dependent phosphatase families > PP5-class phosphatase
Identifier: 18.4.25.1.4
Parent bin: Protein modification > phosphorylation > protein serine/threonine phosphatase superfamily > PPP Fe-Zn-dependent phosphatase families
